Organism: Zoysia japonica ssp. nagirizaki
Source: MapMan bin assignment (PLAZA 5.0)

Genes assigned to this bin (1):
- Zjn_sc00063.1.g01760.1.sm.mkhc

MapMan bin: Cell wall organisation > lignin > monolignol biosynthesis > caffeic acid O-methyltransferase (COMT)
Identifier: 21.6.1.7
Parent bin: Cell wall organisation > lignin > monolignol biosynthesis
